A KEGG organism pathway
Organism: Methanobacterium alkalithermotolerans (Prokaryotes > Archaea > Methanobacteriota > Methanobacterium)
The steps and any description are KEGG's general ones. This genome's genes are matched to them by orthology.

Reaction sequence 1
1. L-Aspartate => 4-Phospho-L-aspartate. ATP + L-Aspartate <=> ADP + 4-Phospho-L-aspartate (R00480, EC 2.7.2.4). Catalysed by aspartate kinase: HYG87_03335.
2. 4-Phospho-L-aspartate => L-Aspartate 4-semialdehyde. L-Aspartate 4-semialdehyde + Orthophosphate + NADP+ <=> 4-Phospho-L-aspartate + NADPH + H+ (R02291, EC 1.2.1.11). Catalysed by aspartate-semialdehyde dehydrogenase: asd (HYG87_03320).
3. L-Aspartate 4-semialdehyde => (2S,4S)-4-Hydroxy-2,3,4,5-tetrahydrodipicolinate. L-Aspartate 4-semialdehyde + Pyruvate <=> (2S,4S)-4-Hydroxy-2,3,4,5-tetrahydrodipicolinate + H2O (R10147, EC 4.3.3.7). Catalysed by 4-hydroxy-tetrahydrodipicolinate synthase: HYG87_03330.
4. (2S,4S)-4-Hydroxy-2,3,4,5-tetrahydrodipicolinate => 2,3,4,5-Tetrahydrodipicolinate. 2,3,4,5-Tetrahydrodipicolinate + NAD+ + H2O <=> (2S,4S)-4-Hydroxy-2,3,4,5-tetrahydrodipicolinate + NADH + H+ (R04198, EC 1.17.1.8). Catalysed by 4-hydroxy-tetrahydrodipicolinate reductase: dapB (HYG87_03325). Alternatively: 2,3,4,5-Tetrahydrodipicolinate + NADP+ + H2O <=> (2S,4S)-4-Hydroxy-2,3,4,5-tetrahydrodipicolinate + NADPH + H+ (R04199, EC 1.17.1.8). Catalysed by 4-hydroxy-tetrahydrodipicolinate reductase: dapB.
5. 2,3,4,5-Tetrahydrodipicolinate <=> LL-2,6-Diaminoheptanedioate. LL-2,6-Diaminoheptanedioate + 2-Oxoglutarate <=> 2,3,4,5-Tetrahydrodipicolinate + L-Glutamate + H2O (R07613, EC 2.6.1.83). Catalysed by LL-diaminopimelate aminotransferase: HYG87_09385.
6. LL-2,6-Diaminoheptanedioate <=> meso-2,6-Diaminoheptanedioate (R02735, EC 5.1.1.7). Catalysed by diaminopimelate epimerase: HYG87_05885.
7. meso-2,6-Diaminoheptanedioate => L-Lysine. meso-2,6-Diaminoheptanedioate <=> L-Lysine + CO2 (R00451, EC 4.1.1.20). Catalysed by diaminopimelate decarboxylase: lysA (HYG87_05890).

Further reactions
2-Oxoglutarate + Acetyl-CoA => (R)-2-Hydroxybutane-1,2,4-tricarboxylate. Acetyl-CoA + H2O + 2-Oxoglutarate <=> (R)-2-Hydroxybutane-1,2,4-tricarboxylate + CoA (R00271, EC 2.3.3.14). Catalysed by methanogen homocitrate synthase: HYG87_07555.
(R)-2-Hydroxybutane-1,2,4-tricarboxylate <=> (Z)-But-1-ene-1,2,4-tricarboxylate. (R)-2-Hydroxybutane-1,2,4-tricarboxylate <=> (Z)-But-1-ene-1,2,4-tricarboxylate + H2O (R03444, EC 4.2.1.114). Catalysed by methanogen homoaconitase large subunit: HYG87_07560; methanogen homoaconitase small subunit: HYG87_03480.
(Z)-But-1-ene-1,2,4-tricarboxylate <=> Homoisocitrate. Homoisocitrate <=> (Z)-But-1-ene-1,2,4-tricarboxylate + H2O (R04371, EC 4.2.1.114). Catalysed by methanogen homoaconitase large subunit: HYG87_07560; methanogen homoaconitase small subunit: HYG87_03480.
Homoisocitrate <=> 2-Oxoadipate. Homoisocitrate + NAD+ <=> 2-Oxoadipate + CO2 + NADH + H+ (R01934, EC 1.1.1.87). Catalysed by methanogen homoisocitrate dehydrogenase: HYG87_10135.
2-Oxoadipate <=> L-2-Aminoadipate. L-2-Aminoadipate + 2-Oxoglutarate <=> 2-Oxoadipate + L-Glutamate (R01939, EC 2.6.1.39). Catalysed by 2-aminoadipate transaminase: HYG87_08980.
N-Succinyl-2-L-amino-6-oxoheptanedioate <=> N-Succinyl-LL-2,6-diaminoheptanedioate. N-Succinyl-LL-2,6-diaminoheptanedioate + 2-Oxoglutarate <=> N-Succinyl-2-L-amino-6-oxoheptanedioate + L-Glutamate (R04475, EC 2.6.1.17). Catalysed by acetylornithine/N-succinyldiaminopimelate aminotransferase: HYG87_05905.
meso-2,6-Diaminoheptanedioate => UDP-N-acetylmuramoyl-L-alanyl-gamma-D-glutamyl-meso-2,6-diaminopimelate. ATP + UDP-N-acetylmuramoyl-L-alanyl-D-glutamate + meso-2,6-Diaminoheptanedioate <=> ADP + Orthophosphate + UDP-N-acetylmuramoyl-L-alanyl-gamma-D-glutamyl-meso-2,6-diaminopimelate (R02788, EC 6.3.2.13). Catalysed by UDP-N-acetylmuramoyl-L-alanyl-D-glutamate--2,6-diaminopimelate ligase: HYG87_02965.
L-Homoserine <=> L-Aspartate 4-semialdehyde. L-Homoserine + NAD+ <=> L-Aspartate 4-semialdehyde + NADH + H+ (R01773, EC 1.1.1.3). Catalysed by homoserine dehydrogenase: HYG87_01275, HYG87_05310.
L-Homoserine <=> L-Aspartate 4-semialdehyde. L-Homoserine + NADP+ <=> L-Aspartate 4-semialdehyde + NADPH + H+ (R01775, EC 1.1.1.3). Catalysed by homoserine dehydrogenase: HYG87_01275, HYG87_05310.

This pathway is Lysine biosynthesis - Methanobacterium alkalithermotolerans.
KEGG pathway meme00300
Class: Metabolism > Amino acid metabolism

Modules complete in this genome
Lysine biosynthesis, DAP aminotransferase pathway, aspartate => lysine (M00527)
2-Oxocarboxylic acid chain extension, 2-oxoglutarate => 2-oxoadipate => 2-oxopimelate => 2-oxosuberate (M00608)
